Pathway: Valine, leucine and isoleucine degradation - Jeotgalibaca dankookensis
KEGG pathway jda00280
Organism: Jeotgalibaca dankookensis (Prokaryotes > Bacteria > Bacilli > Jeotgalibaca)
Derived from the reference map by orthology, which does not show that the pathway is active here.
Class: Metabolism > Amino acid metabolism

Reactions:
* 4-Methyl-2-oxopentanoate + Thiamin diphosphate => 3-Methyl-1-hydroxybutyl-ThPP. 4-Methyl-2-oxopentanoate + Thiamin diphosphate <=> 3-Methyl-1-hydroxybutyl-ThPP + CO2 (R07601, EC 1.2.4.4). Catalysed by 2-oxoisovalerate dehydrogenase E1 component subunit alpha: bfmBAA (BW727_101907); 2-oxoisovalerate dehydrogenase E1 component subunit beta: bfmBAB (BW727_101908).
* 3-Methyl-1-hydroxybutyl-ThPP + Enzyme N6-(lipoyl)lysine <=> [Dihydrolipoyllysine-residue (2-methylpropanoyl)transferase] S-(3-methylbutanoyl)dihydrolipoyllysine + Thiamin diphosphate (R07602, EC 1.2.4.4). Catalysed by 2-oxoisovalerate dehydrogenase E1 component subunit alpha: bfmBAA; 2-oxoisovalerate dehydrogenase E1 component subunit beta: bfmBAB.
* [Dihydrolipoyllysine-residue (2-methylpropanoyl)transferase] S-(3-methylbutanoyl)dihydrolipoyllysine => 3-Methylbutanoyl-CoA + Enzyme N6-(dihydrolipoyl)lysine. 3-Methylbutanoyl-CoA + Enzyme N6-(dihydrolipoyl)lysine <=> CoA + [Dihydrolipoyllysine-residue (2-methylpropanoyl)transferase] S-(3-methylbutanoyl)dihydrolipoyllysine (R04097, EC 2.3.1.168). Catalysed by 2-oxoisovalerate dehydrogenase E2 component (dihydrolipoyl transacylase): pdhC_2 (BW727_101909).
* Enzyme N6-(dihydrolipoyl)lysine => Enzyme N6-(lipoyl)lysine. Enzyme N6-(dihydrolipoyl)lysine + NAD+ <=> Enzyme N6-(lipoyl)lysine + NADH + H+ (R07618, EC 1.8.1.4). Catalysed by dihydrolipoyl dehydrogenase: pdhD (BW727_100510), lpd (BW727_101906).
* 3-Methyl-2-oxobutanoic acid + Thiamin diphosphate => 2-Methyl-1-hydroxypropyl-ThPP. 3-Methyl-2-oxobutanoic acid + Thiamin diphosphate <=> 2-Methyl-1-hydroxypropyl-ThPP + CO2 (R07599, EC 1.2.4.4). Catalysed by 2-oxoisovalerate dehydrogenase E1 component subunit alpha: bfmBAA; 2-oxoisovalerate dehydrogenase E1 component subunit beta: bfmBAB.
* 2-Methyl-1-hydroxypropyl-ThPP + Enzyme N6-(lipoyl)lysine <=> [Dihydrolipoyllysine-residue (2-methylpropanoyl)transferase] S-(2-methylpropanoyl)dihydrolipoyllysine + Thiamin diphosphate (R07600, EC 1.2.4.4). Catalysed by 2-oxoisovalerate dehydrogenase E1 component subunit alpha: bfmBAA; 2-oxoisovalerate dehydrogenase E1 component subunit beta: bfmBAB.
* (S)-3-Methyl-2-oxopentanoic acid + Thiamin diphosphate => 2-Methyl-1-hydroxybutyl-ThPP. (S)-3-Methyl-2-oxopentanoic acid + Thiamin diphosphate <=> 2-Methyl-1-hydroxybutyl-ThPP + CO2 (R07603, EC 1.2.4.4). Catalysed by 2-oxoisovalerate dehydrogenase E1 component subunit alpha: bfmBAA; 2-oxoisovalerate dehydrogenase E1 component subunit beta: bfmBAB.
* Enzyme N6-(lipoyl)lysine + 2-Methyl-1-hydroxybutyl-ThPP => [Dihydrolipoyllysine-residue (2-methylpropanoyl)transferase] S-(2-methylbutanoyl)dihydrolipoyllysine + Thiamin diphosphate. 2-Methyl-1-hydroxybutyl-ThPP + Enzyme N6-(lipoyl)lysine <=> [Dihydrolipoyllysine-residue (2-methylpropanoyl)transferase] S-(2-methylbutanoyl)dihydrolipoyllysine + Thiamin diphosphate (R07604, EC 1.2.4.4). Catalysed by 2-oxoisovalerate dehydrogenase E1 component subunit alpha: bfmBAA; 2-oxoisovalerate dehydrogenase E1 component subunit beta: bfmBAB.
* [Dihydrolipoyllysine-residue (2-methylpropanoyl)transferase] S-(2-methylbutanoyl)dihydrolipoyllysine => (S)-2-Methylbutanoyl-CoA + Enzyme N6-(dihydrolipoyl)lysine. (S)-2-Methylbutanoyl-CoA + Enzyme N6-(dihydrolipoyl)lysine <=> CoA + [Dihydrolipoyllysine-residue (2-methylpropanoyl)transferase] S-(2-methylbutanoyl)dihydrolipoyllysine (R03174, EC 2.3.1.168). Catalysed by 2-oxoisovalerate dehydrogenase E2 component (dihydrolipoyl transacylase): pdhC_2.
* Acetyl-CoA <=> Acetoacetyl-CoA. 2 Acetyl-CoA <=> CoA + Acetoacetyl-CoA (R00238, EC 2.3.1.9). Catalysed by acetyl-CoA C-acetyltransferase: thlA (BW727_101415).
* Acetyl-CoA + Acetoacetyl-CoA => (S)-3-Hydroxy-3-methylglutaryl-CoA. (S)-3-Hydroxy-3-methylglutaryl-CoA + CoA <=> Acetyl-CoA + H2O + Acetoacetyl-CoA (R01978, EC 2.3.3.10). Catalysed by hydroxymethylglutaryl-CoA synthase: mvaS (BW727_101332).
* [Dihydrolipoyllysine-residue (2-methylpropanoyl)transferase] S-(2-methylpropanoyl)dihydrolipoyllysine => 2-Methylpropanoyl-CoA + Enzyme N6-(dihydrolipoyl)lysine. 2-Methylpropanoyl-CoA + Enzyme N6-(dihydrolipoyl)lysine <=> CoA + [Dihydrolipoyllysine-residue (2-methylpropanoyl)transferase] S-(2-methylpropanoyl)dihydrolipoyllysine (R02662, EC 2.3.1.168). Catalysed by 2-oxoisovalerate dehydrogenase E2 component (dihydrolipoyl transacylase): pdhC_2.
* (S)-Methylmalonate semialdehyde => Methylmalonate. (S)-Methylmalonate semialdehyde + NAD+ + H2O <=> Methylmalonate + NADH + H+ (R03869, EC 1.2.1.3). Catalysed by aldehyde dehydrogenase (NAD+): mdlD (BW727_101600).
